# Chemical carcinogenesis - receptor activation - Camelus ferus (Wild Bactrian camel)
KEGG pathway cfr05207
Organism: Camelus ferus (Wild Bactrian camel) (Eukaryotes > Animals > Mammals > Artiodactyla)
Projected from a reference pathway through KEGG orthologs, so not all of it need apply to this organism.
Class: Human Diseases > Cancer: overview

Interactions and regulation (reference wiring, genes placed by orthology):
  Key: -> activation, -| inhibition, => induced expression, =| repressed expression, --- binding, -+- dissociation, ..> indirect effect, -/- lost interaction, ... state change.
  Nicotine -> CHRNA7; CHRNA4/CHRNB2; CHRNA3/CHRNB4; CHRNA3/CHRNB2
  CHRNA4/CHRNB2 -> JAK2
  JAK2 -> STAT3
  STAT3 => IKBKE; CCND1
  CHRNA7 -> ARRB1/ARRB2; JAK2
  ARRB1/ARRB2 -> SRC
  SRC -> RAF1
  RAF1 -> RB1
  RB1 -/- E2F1
  E2F1 => BIRC5; XIAP; CDC6; CDC25A
  4-(N-Nitrosomethylamino)-1-(3-pyridyl)-1-butanone -> CHRNA7; CHRNA4/CHRNB2; CHRNA3/CHRNB4; CHRNA3/CHRNB2
  N'-Nitrosonornicotine -> CHRNA7; CHRNA4/CHRNB2; CHRNA3/CHRNB4; CHRNA3/CHRNB2
  Calcium cation -> PIK3CD group (PIK3CD, PIK3CB, PIK3CA, PIK3R2, PIK3R1, 102505690 [PIK3R1_2_3]); HRAS/KRAS/NRAS
  PIK3CD group -> Phosphatidylinositol-3,4,5-trisphosphate
  Phosphatidylinositol-3,4,5-trisphosphate -> AKT2 group (AKT2, AKT3, AKT1, 102519101 [AKT])
  AKT2 group -> MTOR; NFKB1/RELA; BIRC5
  HRAS/KRAS/NRAS -> RAF1
  RAF1 -> MAP2K1/MAP2K2 (phosphorylation)
  MAP2K1/MAP2K2 -> MAPK1/MAPK3 (phosphorylation)
  MAPK1/MAPK3 -> FOS; JUN; MYC; BCL2
  Serotonin -> PRKCA/PRKCB/PRKCG (indirect effect)
  PRKCA/PRKCB/PRKCG -> RAF1
  Bombesin -> PRKCA/PRKCB/PRKCG (indirect effect)
  L-Adrenaline -> ADRB1/ADRB2/ADRB3
  ADRB1/ADRB2/ADRB3 -> 102509921 [GNAS]/102513869 [GNAS]; GNAI3/GNAI1/GNAI2
  GNAI3/GNAI1/GNAI2 -> PIK3CD group
  AKT2 group -| BAD (phosphorylation)
  102509921 [GNAS]/102513869 [GNAS] -> ADCY1 group (ADCY1, ADCY2, ADCY3, ADCY4, ADCY5, ADCY6, ADCY7, ADCY8, ADCY9)
  ADCY1 group -> 3',5'-Cyclic AMP
  3',5'-Cyclic AMP -> PRKACB/PRKACA
  PRKACB/PRKACA -> CREB1 group (CREB1, ATF2, ATF4, CREB3L2, CREB3, CREB3L3, CREB3L4, CREB3L1, CREB5, ATF6B) (phosphorylation)
  L-Noradrenaline -> ADRB1/ADRB2/ADRB3
  Nicotine -> ADRB1/ADRB2/ADRB3; CHRNA9
  CHRNA9 -> PIK3CD group
  PIK3CD group -> RPS6KA3 group (RPS6KA3, RPS6KA1, RPS6KA2, RPS6KA6)
  AKT2 group -> ESR1/ESR2 (phosphorylation)
  RPS6KA3 group -> ESR1/ESR2
  4-(N-Nitrosomethylamino)-1-(3-pyridyl)-1-butanone -> ADRB1/ADRB2/ADRB3; CHRNA9
  Bisphenol A -> ESR1/ESR2
  ESR1/ESR2 -> SRC
  SRC -> HRAS/KRAS/NRAS
  MAPK1/MAPK3 -> ESR1/ESR2 (phosphorylation)
  Estradiol-17beta -> ESR1/ESR2
  Bisphenol A -> EGFR
  EGFR -> GRB2
  GRB2 -> SOS1/SOS2
  SOS1/SOS2 -> HRAS/KRAS/NRAS
  the complex of VDR/FOS/JUN + ESR1/ESR2 => CHRNA9; CCND3
  Arsenite/Sodium arsenite -> EGFR
  EGFR -> PIK3CD group
  AKT2 group -> MTOR (indirect effect)
  MTOR -| EIF4EBP1 (phosphorylation)
  MTOR -> RPS6KB1/RPS6KB2 (phosphorylation)
  Progesterone -> PAQR7/PAQR8/PAQR5; PGR; AR
  PAQR7/PAQR8/PAQR5 -> PIK3CD group
  Medroxyprogesterone acetate -> PAQR7/PAQR8/PAQR5; the complex of PGR + SRC; PGR; AR
  the complex of PGR + SRC -> PIK3CD group; GRB2
  PGR => CCND1; TNFSF11; STAT5B/102520794 [STAT5A]; BCL6; KLF5; KLF4; WNT1; NOTCH2; JAG1
  ESR1/ESR2 => EGF; FGF20 group (FGF20, FGF6, FGF16, FGF8, FGF10, FGF7, FGF5, FGF17, FGF22, FGF9, FGF18, FGF4, FGF3); DLL4/DLL3/DLL1
  2,3,7,8-Tetrachlorodibenzodioxin -> AHR
  Benzo[a]pyrene -> AHR
  Hexachlorobenzene -> AHR
  3,3',4,4',5-Pentachlorobiphenyl -> AHR
  DDT -> NR1I3
  the complex of AHR + ARNT => 102518111 [CYP1A1]; 102510682 [CYP1B1]; EPHX1 group (EPHX1, EPHX2, EPHX3, EPHX4); GSTM4 group (GSTM4, MGST2, MGST1, MGST3, GSTM3, 102504304 [GST], 102504562 [GST], 102506036 [GST], 102508758 [GST], 102514464 [GST], 102514716 [GST], 102518805 [GST], 102519717 [GST], 102519947 [GST], 102523245 [GST], 102523663 [GST]); 102511510 [UGT] group (102511510 [UGT], 102513151 [UGT], 102519254 [UGT], 102519496 [UGT], 102522204 [UGT], 102523029 [UGT], 102523709 [UGT]); 102506939 [CYP2B]/102510644 [CYP2B]
  Bis(2-ethylhexyl)phthalate -> PPARA
  Di(2-ethylhexyl) adipate -> PPARA
  Nafenopin -> PPARA
  Clofibrate -> PPARA
  Phenobarbital -> NR1I3
  Gemfibrozil -> PPARA
  Trichloroacetate -> PPARA
  the complex of NR1I3 + RXRA/RXRB/RXRG => 102506939 [CYP2B]/102510644 [CYP2B]; 102505615 [CYP3A]/102512762 [CYP3A]/102514805 [CYP3A]; 102518111 [CYP1A1]/102518362 [CYP1A2]
  PPARA --- RXRA/RXRB/RXRG

Genes:
  102511510: UDP-glucuronosyltransferase 2C1 isoform X1 [K00699; EC 2.4.1.17]
  102513151: UDP-glucuronosyltransferase 2B31 isoform X1 [K00699; EC 2.4.1.17]
  102519254: UDP-glucuronosyltransferase 2C1 [K00699; EC 2.4.1.17]
  102519496: UDP-glucuronosyltransferase 2A3 isoform X1 [K00699; EC 2.4.1.17]
  102522204: UDP-glucuronosyltransferase 2B31 isoform X1 [K00699; EC 2.4.1.17]
  102523029: UDP-glucuronosyltransferase 1-1 isoform X1 [K00699; EC 2.4.1.17]
  102523709: UDP-glucuronosyltransferase 2B31 [K00699; EC 2.4.1.17]
  102504304: glutathione S-transferase theta-1 isoform X1 [K00799; EC 2.5.1.18]
  102504562: glutathione S-transferase theta-3-like [K00799; EC 2.5.1.18]
  GSTM4 (102505780): LOW QUALITY PROTEIN: glutathione S-transferase Mu 4 [K00799; EC 2.5.1.18]
  102506036: glutathione S-transferase Mu 1 [K00799; EC 2.5.1.18]
  MGST2 (102506605): LOW QUALITY PROTEIN: microsomal glutathione S-transferase 2 [K00799; EC 2.5.1.18]
  102508758: glutathione S-transferase Mu 1 isoform X1 [K00799; EC 2.5.1.18]
  MGST1 (102512576): microsomal glutathione S-transferase 1 [K00799; EC 2.5.1.18]
  102514464: glutathione S-transferase A1 isoform X2 [K00799; EC 2.5.1.18]
  102514716: glutathione S-transferase A4 [K00799; EC 2.5.1.18]
  MGST3 (102516822): microsomal glutathione S-transferase 3 [K00799; EC 2.5.1.18]
  102518805: glutathione S-transferase theta-4 isoform X1 [K00799; EC 2.5.1.18]
  GSTM3 (102519140): glutathione S-transferase Mu 3 [K00799; EC 2.5.1.18]
  102519717: glutathione S-transferase-like [K00799; EC 2.5.1.18]
  102519947: glutathione S-transferase A4 [K00799; EC 2.5.1.18]
  102523245: glutathione S-transferase omega-1 [K00799; EC 2.5.1.18]
  102523663: glutathione S-transferase omega-2 isoform X1 [K00799; EC 2.5.1.18]
  PIK3CD (102518643): LOW QUALITY PROTEIN: phosphatidylinositol 4,5-bisphosphate 3-kinase catalytic subunit delta isoform [K00922; EC 2.7.1.153]
  PIK3CB (102519994): phosphatidylinositol 4,5-bisphosphate 3-kinase catalytic subunit beta isoform [K00922; EC 2.7.1.153]
  PIK3CA (102523502): phosphatidylinositol 4,5-bisphosphate 3-kinase catalytic subunit alpha isoform [K00922; EC 2.7.1.153]
  EPHX1 (102519415): epoxide hydrolase 1 [K01253; EC 3.3.2.9]
  BAD (102523295): bcl2-associated agonist of cell death isoform X2 [K02158]
  BCL2 (102518434): apoptosis regulator Bcl-2 isoform X1 [K02161]
  CDC6 (102503432): cell division control protein 6 [K02213]
  NFKB1 (102505905): nuclear factor NF-kappa-B p105 subunit isoform X1 [K02580]
  102505690: phosphoinositide-3-kinase regulatory subunit alpha/beta/delta [K02649]
  PIK3R2 (102513205): phosphatidylinositol 3-kinase regulatory subunit beta isoform X1 [K02649]
  PIK3R1 (102520923): phosphatidylinositol 3-kinase regulatory subunit alpha isoform X2 [K02649]
  PRKCA (102507832): protein kinase C alpha type isoform X1 [K02677; EC 2.7.11.13]
  HRAS (102524334): GTPase HRas isoform X1 [K02833]
  SOS1 (102507247): son of sevenless homolog 1 isoform X1 [K03099]
  SOS2 (102517014): son of sevenless homolog 2 [K03099]
  WNT1 (102521780): proto-oncogene Wnt-1 [K03209]
  HSP90AA1 (102516141): heat shock protein HSP 90-alpha isoform X1 [K04079]
  HSP90AB1 (102516313): heat shock protein HSP 90-beta [K04079]
  ADRB1 (116666991): beta-1 adrenergic receptor [K04141]
  ADRB2 (102514031): beta-2 adrenergic receptor [K04142]
  ADRB3 (102520443): beta-3 adrenergic receptor [K04143]
  CACNA1A (102516820): voltage-dependent P/Q-type calcium channel subunit alpha-1A [K04344]
  PRKACB (102506255): cAMP-dependent protein kinase catalytic subunit beta isoform X1 [K04345; EC 2.7.11.11]
  PRKACA (102508985): cAMP-dependent protein kinase catalytic subunit alpha [K04345; EC 2.7.11.11]
  EGF (102523769): pro-epidermal growth factor isoform X1 [K04357]
  FGF20 (102504464): fibroblast growth factor 20 [K04358]
  FGF6 (102506593): fibroblast growth factor 6 [K04358]
  FGF16 (102506716): fibroblast growth factor 16 [K04358]
  FGF8 (102506811): fibroblast growth factor 8 [K04358]
  FGF10 (102513465): fibroblast growth factor 10 [K04358]
  FGF7 (102519120): fibroblast growth factor 7 [K04358]
  FGF5 (102520066): fibroblast growth factor 5 isoform X1 [K04358]
  FGF17 (102522544): fibroblast growth factor 17 isoform X1 [K04358]
  FGF22 (102523201): fibroblast growth factor 22 isoform X1 [K04358]
  FGF9 (102523878): fibroblast growth factor 9 isoform X5 [K04358]
  FGF18 (102524081): fibroblast growth factor 18 isoform X1 [K04358]
  FGF4 (116666646): fibroblast growth factor 4 [K04358]
  FGF3 (116666647): fibroblast growth factor 3 [K04358]
  EGFR (102504272): LOW QUALITY PROTEIN: epidermal growth factor receptor [K04361; EC 2.7.10.1]
  GRB2 (102515306): growth factor receptor-bound protein 2 [K04364]
  RAF1 (102517521): RAF proto-oncogene serine/threonine-protein kinase isoform X1 [K04366; EC 2.7.11.1]
  MAP2K1 (102515937): dual specificity mitogen-activated protein kinase kinase 1 [K04368; EC 2.7.12.2]
  MAP2K2 (102511209): dual specificity mitogen-activated protein kinase kinase 2 isoform X1 [K04369; EC 2.7.12.2]
  MAPK1 (102517586): mitogen-activated protein kinase 1 [K04371; EC 2.7.11.24]
  MAPK3 (102521659): mitogen-activated protein kinase 3 [K04371; EC 2.7.11.24]
  RPS6KA3 (102512022): ribosomal protein S6 kinase alpha-3 isoform X1 [K04373; EC 2.7.11.1]
  RPS6KA1 (102517811): ribosomal protein S6 kinase alpha-1 isoform X1 [K04373; EC 2.7.11.1]
  RPS6KA2 (102522399): LOW QUALITY PROTEIN: ribosomal protein S6 kinase alpha-2 [K04373; EC 2.7.11.1]
  RPS6KA6 (102523898): ribosomal protein S6 kinase alpha-6 isoform X1 [K04373; EC 2.7.11.1]
  ATF4 (102508076): cyclic AMP-dependent transcription factor ATF-4 [K04374]
  MYC (102511086): myc proto-oncogene protein [K04377]
  FOS (102519397): proto-oncogene c-Fos [K04379]
  ARRB1 (102507805): beta-arrestin-1 isoform X1 [K04439]
  ARRB2 (102523739): beta-arrestin-2 [K04439]
  JAK2 (102520220): LOW QUALITY PROTEIN: tyrosine-protein kinase JAK2 [K04447; EC 2.7.10.2]
  JUN (102516943): transcription factor AP-1 [K04448]
  ATF2 (102512476): cyclic AMP-dependent transcription factor ATF-2 [K04450]
  AKT2 (102503460): RAC-beta serine/threonine-protein kinase isoform X1 [K04456; EC 2.7.11.1]
  AKT3 (102515350): RAC-gamma serine/threonine-protein kinase isoform X1 [K04456; EC 2.7.11.1]
  102519101: RAC-gamma serine\/threonine-protein kinase-like [K04456; EC 2.7.11.1]
  AKT1 (106729149): LOW QUALITY PROTEIN: RAC-alpha serine/threonine-protein kinase [K04456; EC 2.7.11.1]
  CCND1 (102518309): G1/S-specific cyclin-D1 [K04503]
  GNAI3 (102504487): guanine nucleotide-binding protein G(i) subunit alpha [K04630]
  GNAI1 (102518290): guanine nucleotide-binding protein G(i) subunit alpha-1 isoform X1 [K04630]
  GNAI2 (102522331): guanine nucleotide-binding protein G(i) subunit alpha-2 [K04630]
  102509921: neuroendocrine secretory protein 55 [K04632]
  102513869: guanine nucleotide-binding protein G(s) subunit alpha isoform X1 [K04632]
  RPS6KB1 (102511731): ribosomal protein S6 kinase beta-1 isoform X1 [K04688; EC 2.7.11.1]
  RPS6KB2 (102518322): LOW QUALITY PROTEIN: ribosomal protein S6 kinase beta-2 [K04688; EC 2.7.11.1]
  STAT3 (102520228): signal transducer and activator of transcription 3 isoform X4 [K04692]
  XIAP (102507842): E3 ubiquitin-protein ligase XIAP isoform X2 [K04725; EC 2.3.2.27]
  RELA (102506204): transcription factor p65 isoform X1 [K04735]
  CHRNA3 (102518056): nicotinic acetylcholine receptor alpha-3 [K04805]
  CHRNA4 (102521939): nicotinic acetylcholine receptor alpha-4 [K04806]
  CHRNA7 (102524002): neuronal acetylcholine receptor subunit alpha-7 [K04809]
  CHRNA9 (102515192): nicotinic acetylcholine receptor alpha-9 [K04810]
  CHRNB2 (102522958): nicotinic acetylcholine receptor beta-2 [K04813]
  CHRNB4 (102518546): nicotinic acetylcholine receptor beta-4 [K04815]
  CACNA1B (102521766): voltage-dependent N-type calcium channel subunit alpha-1B isoform X1 [K04849]
  CACNA1C (102524149): LOW QUALITY PROTEIN: voltage-dependent L-type calcium channel subunit alpha-1C [K04850]
  CACNA1D (102504854): voltage-dependent L-type calcium channel subunit alpha-1D isoform X1 [K04851]
  CACNA1F (102504151): voltage-dependent L-type calcium channel subunit alpha-1F isoform X1 [K04853]
  CACNA1S (102507309): voltage-dependent L-type calcium channel subunit alpha-1S isoform X1 [K04857]
  VEGFA (102514843): vascular endothelial growth factor A [K05448]
  TNFSF11 (102507742): tumor necrosis factor ligand superfamily member 11 [K05473]
  SRC (102520048): proto-oncogene tyrosine-protein kinase Src isoform X1 [K05704; EC 2.7.10.2]
  CREB1 (102508765): cyclic AMP-responsive element-binding protein 1 isoform X1 [K05870]
  DLL4 (102510495): delta-like protein 4 [K06051]
  DLL3 (102511280): delta-like protein 3 [K06051]
  DLL1 (102513087): delta-like protein 1 isoform X1 [K06051]
  JAG1 (102511823): protein jagged-1 [K06052]
  RB1 (102516870): retinoblastoma-associated protein isoform X1 [K06618]
  CDC25A (102509600): M-phase inducer phosphatase 1 isoform X1 [K06645; EC 3.1.3.48]
  MTOR (102510836): serine/threonine-protein kinase mTOR isoform X1 [K07203; EC 2.7.11.1]
  EIF4EBP1 (102520195): eukaryotic translation initiation factor 4E-binding protein 1 [K07205]
  IKBKE (102519234): inhibitor of nuclear factor kappa-B kinase subunit epsilon isoform X1 [K07211; EC 2.7.11.10]
  PPARA (102517671): LOW QUALITY PROTEIN: peroxisome proliferator-activated receptor alpha [K07294]
  102518111: cytochrome P450 1A1 isoform X1 [K07408; EC 1.14.14.1]
  102518362: LOW QUALITY PROTEIN: cytochrome P450 1A2 [K07409; EC 1.14.14.1]
  102510682: cytochrome P450 1B1 [K07410; EC 1.14.14.1]
  102506939: cytochrome P450 2B4 [K07412; EC 1.14.14.1]
  102510644: LOW QUALITY PROTEIN: cytochrome P450 2B11-like [K07412; EC 1.14.14.1]
  102505615: cytochrome P450 3A29 isoform X1 [K07424; EC 1.14.14.1]
  102512762: cytochrome P450 3A12 [K07424; EC 1.14.14.1]
  102514805: cytochrome P450 3A29-like isoform X1 [K07424; EC 1.14.14.1]
  KRAS (102516372): GTPase KRas isoform X1 [K07827]
  NRAS (102509562): GTPase NRas [K07828]
  ADCY1 (102517882): LOW QUALITY PROTEIN: adenylate cyclase type 1 [K08041; EC 4.6.1.1]
  ADCY2 (102510993): adenylate cyclase type 2 isoform X1 [K08042; EC 4.6.1.1]
  ADCY3 (102512950): adenylate cyclase type 3 isoform X1 [K08043; EC 4.6.1.1]
  ADCY4 (102524031): adenylate cyclase type 4 isoform X1 [K08044; EC 4.6.1.1]
  ADCY5 (102503785): adenylate cyclase type 5 isoform X1 [K08045; EC 4.6.1.1]
  ADCY6 (102519611): adenylate cyclase type 6 isoform X1 [K08046; EC 4.6.1.1]
  ADCY7 (102524614): adenylate cyclase type 7 isoform X1 [K08047; EC 4.6.1.1]
  ADCY8 (102521259): adenylate cyclase type 8 isoform X1 [K08048; EC 4.6.1.1]
  ADCY9 (102505261): LOW QUALITY PROTEIN: adenylate cyclase type 9 [K08049; EC 4.6.1.1]
  RXRA (102518674): retinoic acid receptor RXR-alpha isoform X1 [K08524]
  RXRB (102517692): retinoic acid receptor RXR-beta isoform X1 [K08525]
  RXRG (102517333): retinoic acid receptor RXR-gamma isoform X1 [K08526]
  VDR (102515222): vitamin D3 receptor [K08539]
  NR1I3 (102504616): constitutive androstane receptor [K08541]
  ESR1 (102519728): estrogen receptor isoform X1 [K08550]
  ESR2 (102504310): estrogen receptor beta isoform X3 [K08551]
  PGR (102519168): progesterone receptor isoform X1 [K08556]
  AR (102504640): androgen receptor [K08557]
  EPHX2 (102517269): bifunctional epoxide hydrolase 2 [K08726; EC 3.3.2.10, 3.1.3.76]
  BIRC5 (102511273): baculoviral IAP repeat-containing protein 5 [K08731]
  CREB5 (102514154): cyclic AMP-responsive element-binding protein 5 isoform X2 [K09047]
  CREB3L2 (102510171): cyclic AMP-responsive element-binding protein 3-like protein 2 [K09048]
  CREB3 (102510394): LOW QUALITY PROTEIN: cyclic AMP-responsive element-binding protein 3 [K09048]
  CREB3L3 (102511454): cyclic AMP-responsive element-binding protein 3-like protein 3 isoform X1 [K09048]
  CREB3L4 (102516586): cyclic AMP-responsive element-binding protein 3-like protein 4 isoform X2 [K09048]
  CREB3L1 (102516625): cyclic AMP-responsive element-binding protein 3-like protein 1 [K09048]
  ATF6B (102521467): cyclic AMP-dependent transcription factor ATF-6 beta [K09049]
  AHR (102517156): LOW QUALITY PROTEIN: aryl hydrocarbon receptor [K09093]
  ARNT (102511573): aryl hydrocarbon receptor nuclear translocator isoform X1 [K09097]
  KLF5 (102512749): krueppel-like factor 5 [K09206]
  HSP90B1 (102517515): endoplasmin [K09487]
  CCND3 (102524562): G1/S-specific cyclin-D3 isoform X1 [K10152]
  102520794: signal transducer and activator of transcription 5A [K11223]
  STAT5B (102511001): signal transducer and activator of transcription 5B isoform X1 [K11224]
  KPNB1 (102505933): importin subunit beta-1 [K14293]
  KPNA5 (102503565): importin subunit alpha-6/7 [K15042]
  KPNA6 (102505586): importin subunit alpha-6/7 [K15042]
  BCL6 (102514409): B-cell lymphoma 6 protein [K15618]
  PTGES3 (102515833): prostaglandin E synthase 3 isoform X1 [K15730; EC 5.3.99.3]
  E2F1 (102517851): transcription factor E2F1 [K17454]
  AIP (102519043): AH receptor-interacting protein [K17767]
  AIPL1 (102524140): AH receptor-interacting protein [K17767]
  KLF4 (102523235): krueppel-like factor 4 [K17846]
  FGF2 (116658259): LOW QUALITY PROTEIN: fibroblast growth factor 2 [K18497]
  PRKCB (102511859): protein kinase C beta type isoform X1 [K19662; EC 2.7.11.13]
  PRKCG (102513516): protein kinase C gamma type [K19663; EC 2.7.11.13]
  NOTCH2 (102517418): LOW QUALITY PROTEIN: neurogenic locus notch homolog protein 2 [K20994]
  EPHX3 (102521591): epoxide hydrolase 3 isoform X1 [K22368; EC 3.3.2.10]
  EPHX4 (102521935): epoxide hydrolase 4 [K22369; EC 3.3.-.-]
  KPNA4 (102506256): importin subunit alpha-4/3 [K23583]
  KPNA3 (102514389): importin subunit alpha-4/3 [K23583]
  KPNA1 (102520306): importin subunit alpha-5 [K23940]
  PAQR7 (102522582): membrane progestin receptor alpha [K25039]
  PAQR8 (106731047): membrane progestin receptor beta [K25040]
  PAQR5 (102504725): membrane progestin receptor gamma [K25041]
